# Cytoskeleton in muscle cells - Prionailurus viverrinus (fishing cat)
KEGG pathway pviv04820
Organism: Prionailurus viverrinus (fishing cat) (Eukaryotes > Animals > Mammals > Carnivora)
The steps and any description are KEGG's general ones. This genome's genes are matched to them by orthology.
Class: Cellular Processes > Cell motility

Genes:
- AMPD2 (125171550): AMP deaminase 2 isoform X1 [K01490; EC 3.5.4.6]
- AMPD1 (125173503): AMP deaminase 1 isoform X1 [K01490; EC 3.5.4.6]
- AMPD3 (125176357): AMP deaminase 3 isoform X1 [K01490; EC 3.5.4.6]
- ATP1A3 (125153682): sodium/potassium-transporting ATPase subunit alpha-3 [K01539; EC 7.2.2.13]
- 125155526: sodium/potassium-transporting ATPase subunit alpha-2 [K01539; EC 7.2.2.13]
- ATP1A4 (125155609): sodium/potassium-transporting ATPase subunit alpha-4 isoform X1 [K01539; EC 7.2.2.13]
- ATP1A1 (125172328): sodium/potassium-transporting ATPase subunit alpha-1 isoform X1 [K01539; EC 7.2.2.13]
- ATP1B2 (125151406): sodium/potassium-transporting ATPase subunit beta-2 [K01540]
- ATP1B1 (125154991): sodium/potassium-transporting ATPase subunit beta-1 [K01540]
- ATP1B4 (125157437): protein ATP1B4 isoform X1 [K01540]
- ATP1B3 (125175119): sodium/potassium-transporting ATPase subunit beta-3 [K01540]
- ENO3 (125151246): beta-enolase isoform X1 [K01689; EC 4.2.1.11]
- ENO2 (125171160): gamma-enolase isoform X1 [K01689; EC 4.2.1.11]
- ENO1 (125172856): alpha-enolase [K01689; EC 4.2.1.11]
- FMN2 (125155848): formin 2 [K02184]
- DAAM2 (125165471): disheveled-associated activator of morphogenesis 2 isoform X1 [K04512]
- DAAM1 (125168715): disheveled-associated activator of morphogenesis 1 [K04512]
- THBS3 (125155647): thrombospondin-3 [K04659]
- COMP (125156766): cartilage oligomeric matrix protein [K04659]
- THBS2 (125166172): thrombospondin-2 [K04659]
- THBS4 (125173513): thrombospondin-4 [K04659]
- DCN (125170327): decorin [K04660]
- LAMA1 (125148766): laminin subunit alpha-1 isoform X1 [K05637]
- LAMA2 (125165961): laminin subunit alpha-2 isoform X1 [K05637]
- ACTG1 (125151565): actin, cytoplasmic 2 [K05692]
- ACTB (125154076): actin, cytoplasmic 1 [K05692]
- VCL (125147417): vinculin isoform X1 [K05700]
- FN1 (125172662): fibronectin isoform X1 [K05717]
- ITGB1 (125170118): integrin beta-1 [K05719]
- MYL1 (125172289): myosin light chain 1 [K05738]
- DIAPH1 (125162588): protein diaphanous homolog 1 isoform X1 [K05740]
- DIAPH2 (125157162): diaphanous 2 [K05741]
- DIAPH3 (125172814): diaphanous 3 [K05745]
- TNNC1 (125151439): troponin C, slow skeletal and cardiac muscles [K05865]
- SPTAN1 (125149949): spectrin alpha, non-erythrocytic (fodrin) [K06114]
- SPTBN4 (125152906): spectrin beta, non-erythrocytic 1/4/5 [K06115]
- SPTBN1 (125161614): spectrin beta, non-erythrocytic 1/4/5 [K06115]
- SPTBN5 (125167559): spectrin beta, non-erythrocytic 1/4/5 [K06115]
- COL1A1 (125158627): collagen alpha-1(I) chain isoform X1 [K06236]
- COL1A2 (125161150): collagen alpha-2(I) chain [K06236]
- COL4A5 (125157295): collagen alpha-5(IV) chain isoform X1 [K06237]
- COL4A6 (125157548): collagen alpha-6(IV) chain isoform X1 [K06237]
- COL4A2 (125162119): collagen alpha-2(IV) chain [K06237]
- COL4A1 (125162130): collagen alpha-1(IV) chain [K06237]
- COL4A4 (125173315): collagen alpha-4(IV) chain isoform X1 [K06237]
- COL4A3 (125173316): collagen alpha-3(IV) chain isoform X1 [K06237]
- COL6A3 (125158880): collagen alpha-3(VI) chain isoform X1 [K06238]
- COL6A2 (125159082): collagen alpha-2(VI) chain isoform X1 [K06238]
- COL6A1 (125159088): collagen alpha-1(VI) chain [K06238]
- COL6A6 (125174422): collagen alpha-6(VI) chain [K06238]
- 125175170: collagen alpha-4(VI) chain-like [K06238]
- COL6A5 (125175500): collagen alpha-5(VI) chain isoform X1 [K06238]
- AGRN (125172380): agrin [K06254]
- HSPG2 (125171965): basement membrane-specific heparan sulfate proteoglycan core protein isoform X1 [K06255]
- SDC1 (125161994): syndecan-1 [K06257]
- DAG1 (125160559): dystroglycan 1 [K06265]
- TLN1 (125150361): talin-1 isoform X1 [K06271]
- TLN2 (125168191): talin-2 isoform X1 [K06271]
- ZYX (125154523): zyxin [K06273]
- ITGA2B (125158705): integrin alpha-IIb isoform X1 [K06476]
- ITGA1 (125148667): integrin alpha-1 isoform X1 [K06480]
- ITGA2 (125172671): integrin alpha-2 isoform X1 [K06481]
- ITGA3 (125158524): integrin alpha-3 [K06482]
- ITGA4 (125172067): integrin alpha-4 isoform X1 [K06483]
- ITGA5 (125170000): integrin alpha-5 [K06484]
- ITGA6 (125171916): integrin alpha-6 isoform X1 [K06485]
- ITGAV (125172290): integrin alpha-V isoform X1 [K06487]
- ITGB3 (125152049): integrin beta-3 [K06493]
- ITGB4 (125151589): integrin beta-4 isoform X1 [K06525]
- ITGA7 (125170187): integrin alpha-7 isoform X1 [K06583]
- ITGA8 (125171108): integrin alpha-8 [K06584]
- ITGA9 (125174963): integrin alpha-9 isoform X1 [K06585]
- ITGA10 (125173824): integrin alpha-10 isoform X1 [K06586]
- ITGA11 (125167533): integrin alpha-11 [K06587]
- ITGB5 (125174964): integrin beta-5 [K06588]
- ITGB6 (125173514): integrin beta-6 [K06589]
- ITGB7 (125169707): integrin beta-7 [K06590]
- ITGB8 (125160558): integrin beta-8 [K06591]
- VCAN (125162605): versican core protein [K06793]
- FBN1 (125167893): fibrillin-1 [K06825]
- NID1 (125148194): nidogen (entactin) [K06826]
- NID2 (125167787): nidogen (entactin) [K06826]
- DSG2 (125149434): LOW QUALITY PROTEIN: desmoglein-2 [K07597]
- DSC2 (125149640): desmocollin-2 isoform X1 [K07601]
- VIM (125170917): vimentin [K07606]
- DES (125172396): desmin [K07610]
- LMNB2 (125154701): lamin B [K07611]
- LMNB1 (125171653): lamin B [K07611]
- BGN (125159351): biglycan [K08118]
- COL9A3 (125162329): collagen alpha-3(IX) chain [K08131]
- COL9A1 (125166320): collagen alpha-1(IX) chain [K08131]
- COL9A2 (125171769): collagen alpha-2(IX) chain [K08131]
- CAPN3 (125167938): calpain-3 [K08573; EC 3.4.22.54]
- ANK2 (125163608): ankyrin-2 [K09255]
- ANK3 (125147899): ankyrin-3 [K09259]
- TPM3 (125155798): tropomyosin alpha-3 chain isoform X1 [K09290]
- CSRP3 (125146512): cysteine and glycine-rich protein 3 [K09377]
- CSRP1 (125155013): cysteine and glycine-rich protein 1 [K09377]
- CSRP2 (125170222): cysteine and glycine-rich protein 2 [K09377]
- JUP (125158619): junction plakoglobin [K10056]
- MYL2 (125149299): myosin regulatory light chain 2, ventricular/cardiac muscle isoform [K10351]
- MYH10 (125151771): myosin-10 [K10352]
- MYH14 (125153815): myosin-14 [K10352]
- MYH11 (125154506): myosin-11 isoform X1 [K10352]
- MYH9 (125170505): myosin-9 [K10352]
- ACTA1 (125148001): actin, alpha skeletal muscle [K10354]
- CAPZA2 (125160097): F-actin-capping protein subunit alpha-2 [K10364]
- 125166247: LOW QUALITY PROTEIN: F-actin-capping protein subunit alpha-1-like [K10364]
- CAPZA3 (125170334): F-actin-capping protein subunit alpha-3 [K10364]
- CAPZA1 (125171981): F-actin-capping protein subunit alpha-1 isoform X1 [K10364]
- CAPZB (125173781): F-actin-capping protein subunit beta isoform X1 [K10365]
- DMD (125156900): dystrophin [K10366]
- TMOD1 (125150329): tropomodulin [K10370]
- TMOD4 (125159490): tropomodulin [K10370]
- TMOD2 (125168389): tropomodulin [K10370]
- TMOD3 (125168428): tropomodulin [K10370]
- TNNI1 (125155014): troponin I, slow skeletal muscle [K10371]
- TNNT1 (125153308): troponin T, slow skeletal muscle [K10372]
- TPM1 (125167569): tropomyosin alpha-1 chain isoform X1 [K10373]
- TPM2 (125150369): tropomyosin 2 [K10374]
- TPM4 (125161229): tropomyosin 4 [K10375]
- DSP (125166298): desmoplakin isoform X1 [K10381]
- PLEC (125156377): plectin [K10388]
- TRIM54 (125163076): tripartite motif-containing protein 54 [K10653]
- TRIM55 (125156477): tripartite motif-containing protein 55 [K10654]
- TRIM63 (125172377): tripartite motif-containing protein 63 [K10655; EC 2.3.2.27]
- TNNC2 (125162128): troponin C, skeletal muscle [K12042]
- TNNI2 (125146952): troponin I, fast skeletal muscle [K12043]
- TNNI3 (125153309): troponin I, cardiac muscle isoform X1 [K12044]
- TNNT2 (125155716): troponin T, cardiac muscle [K12045]
- TNNT3 (125176506): troponin T, fast skeletal muscle [K12046]
- ACTC1 (125167841): actin, alpha cardiac muscle 1 [K12314]
- ACTG2 (125163013): actin, gamma-enteric smooth muscle [K12315]
- MYBPC1 (125170671): myosin-binding protein C, slow-type [K12557]
- 125152781: myosin-binding protein C, fast-type [K12558]
- SGCD (125174400): delta-sarcoglycan [K12563]
- SGCG (125168736): gamma-sarcoglycan [K12564]
- SGCA (125158679): alpha-sarcoglycan [K12565]
- SGCB (125164217): beta-sarcoglycan [K12566]
- TTN (125172626): LOW QUALITY PROTEIN: titin [K12567; EC 2.7.11.1]
- MYBPC3 (125147008): myosin-binding protein C, cardiac-type [K12568]
- EMD (125159271): emerin [K12569]
- LMNA (125154941): lamin A/C [K12641]
- PKP2 (125171207): plakophilin 2 [K12642]
- MYL3 (125160353): myosin light chain 3 [K12749]
- MYL4 (125151291): myosin light chain 4 [K12750]
- MYL5 (125159238): myosin light chain 5 [K12753]
- MYL7 (125153338): myosin regulatory light chain 2, atrial isoform [K12754]
- MYL9 (125161739): myosin regulatory light polypeptide 9 isoform X1 [K12755]
- MYL11 (125154477): myosin regulatory light chain 11 isoform X1 [K12758]
- ELN (125154389): elastin [K14211]
- FHL1 (125157392): four and a half LIM domains protein 1 [K14365]
- FHL2 (125162685): four and a half LIM domains protein 2 [K14380]
- SDC2 (125156315): syndecan-2 [K16336]
- SDC3 (125171776): syndecan 3 [K16337]
- SDC4 (125162057): syndecan 4 [K16338]
- THBS1 (125168227): thrombospondin-1 [K16857]
- FBLN2 (125160252): fibulin-2 isoform X1 [K17307]
- FBLN1 (125170182): fibulin-1 isoform X1 [K17307]
- OBSCN (125161824): obscurin isoform X1 [K17531; EC 2.7.11.1]
- 125167753: myosin heavy chain 6/7 [K17751]
- MYH6 (125167761): myosin heavy chain 6/7 [K17751]
- NEB (125172986): LOW QUALITY PROTEIN: nebulin [K18267]
- SYNE1 (125166384): nesprin-1 isoform X1 [K19326]
- SYNE2 (125169006): nesprin-2 isoform X1 [K19346]
- SUN1 (125154821): SUN domain-containing protein 1 isoform X1 [K19347]
- SUN2 (125170812): SUN domain-containing protein 2 isoform X1 [K19347]
- LBR (125159601): delta(14)-sterol reductase LBR isoform X1 [K19532; EC 1.3.1.70]
- COL3A1 (125172432): collagen alpha-1(III) chain [K19720]
- COL27A1 (125149962): collagen type V/XI/XXIV/XXVII, alpha [K19721]
- COL5A1 (125150073): collagen type V/XI/XXIV/XXVII, alpha [K19721]
- COL5A3 (125160517): collagen type V/XI/XXIV/XXVII, alpha [K19721]
- COL11A2 (125165689): collagen type V/XI/XXIV/XXVII, alpha [K19721]
- COL11A1 (125171703): collagen type V/XI/XXIV/XXVII, alpha [K19721]
- COL24A1 (125172889): collagen type V/XI/XXIV/XXVII, alpha [K19721]
- COL5A2 (125173975): collagen type V/XI/XXIV/XXVII, alpha [K19721]
- LDB3 (125147428): PDZ and LIM domain protein 5/6/7 [K19867]
- PDLIM5 (125163578): PDZ and LIM domain protein 5/6/7 [K19867]
- PDLIM7 (125170002): PDZ and LIM domain protein 5/6/7 [K19867]
- MYOT (125161511): myotilin [K19875]
- TCAP (125158495): telethonin [K19879]
- ACTN3 (125146599): alpha-actinin-3 [K21073]
- ACTN2 (125147703): alpha-actinin-2 isoform X1 [K21073]
- ANKRD1 (125148034): ankyrin repeat domain-containing protein 1 [K21433]
- 125161848: ankyrin repeat domain-containing protein 23 [K21438]
- SYNE3 (125168644): nesprin-3 isoform X1 [K21761]
- MYPN (125148043): myopalladin [K22028]
- LMOD1 (125155650): leiomodin [K22030]
- LMOD2 (125160688): leiomodin [K22030]
- LMOD3 (125161091): leiomodin [K22030]
- SSPN (125171044): sarcospan [K22194]
- FBN3 (125161285): fibrillin 2/3 [K23342]
- FBN2 (125166188): fibrillin 2/3 [K23342]
- PDLIM1 (125148296): PDZ and LIM domain protein 1/2/3/4 [K23353]
- PDLIM3 (125163774): PDZ and LIM domain protein 1/2/3/4 [K23353]
- PDLIM2 (125163855): PDZ and LIM domain protein 1/2/3/4 [K23353]
- PDLIM4 (125177235): PDZ and LIM domain protein 1/2/3/4 [K23353]
- SPTBN2 (125177008): spectrin beta, non-erythrocytic 2 [K23932]
- FMNL1 (125158419): formic-like protein [K23957]
- FMNL3 (125169679): formic-like protein [K23957]
- FMNL2 (125172596): formic-like protein [K23957]
- INF2 (125168564): inverted formin-2 [K23958]
- SNTA1 (125162774): alpha-syntrophin [K24063]
- SNTB2 (125153053): beta-syntrophin [K24064]
- SNTB1 (125156312): beta-syntrophin [K24064]
- SYNPO2 (125163553): synaptopodin-2 [K24066]
- 125151294: myosin-13 [K24220]
- 125151298: myosin-4 [K24220]
- FHL3 (125173971): four and a half LIM domains protein 3 [K24414]
- NRAP (125147713): nebulin-related-anchoring protein [K24421]
- MYBPH (125155060): myosin-binding protein H [K24494]
- MYBPHL (125173996): myosin-binding protein H [K24494]
- MYOM1 (125149156): myomesin [K24495]
- MYOM2 (125164176): myomesin [K24495]
- MYOM3 (125173797): myomesin [K24495]
- NEBL (125170512): nebulette [K25865]
- DTNA (125149383): dystrobrevin alpha [K26998]
- SGCE (125161153): epsilon-sarcoglycan [K27061]
- SGCZ (125163990): zeta-sarcoglycan [K27062]
- XIRP2 (125173457): xin actin-binding repeat-containing protein [K27381]
- XIRP1 (125174408): xin actin-binding repeat-containing protein [K27381]
- CKM (125153030): creatine kinase M-type [K27382; EC 2.7.3.2]
- FLNC (125160615): filamin-C [K27393]
- TMEM43 (125160677): transmembrane protein 43 [K27488]
